Carbon fixation in photosynthetic organisms - Prevotella bivia
KEGG pathway pbiv00710
Organism: Prevotella bivia (Prokaryotes > Bacteria > Bacteroidota > Prevotella)
The steps and any description are KEGG's general ones. This genome's genes are matched to them by orthology.
Class: Metabolism > Energy metabolism

[CAM (Crassulacean acid metabolism), light (module M00169, complete in this genome)]
Step 1: (S)-Malate <=> Pyruvate + CO2. (S)-Malate + NADP+ <=> Pyruvate + CO2 + NADPH + H+ (R00216, EC 1.1.1.40). Catalysed by malate dehydrogenase (oxaloacetate-decarboxylating)(NADP+): QP022_05290.
Step 2: Pyruvate => Phosphoenolpyruvate. ATP + Pyruvate + Orthophosphate <=> AMP + Phosphoenolpyruvate + Diphosphate (R00206, EC 2.7.9.1). Catalysed by pyruvate, orthophosphate dikinase: ppdK (QP022_07830).

[Reductive pentose phosphate cycle (Calvin cycle) (module M00165, partly present)]
Step 1: CO2 + D-Ribulose 1,5-bisphosphate => 3-Phospho-D-glycerate. Reaction R00024. No gene is listed for this step.
Step 2: 3-Phospho-D-glycerate => 3-Phospho-D-glyceroyl phosphate. ATP + 3-Phospho-D-glycerate <=> ADP + 3-Phospho-D-glyceroyl phosphate (R01512, EC 2.7.2.3). Catalysed by phosphoglycerate kinase: QP022_05745.
Step 3: 3-Phospho-D-glyceroyl phosphate => D-Glyceraldehyde 3-phosphate. D-Glyceraldehyde 3-phosphate + Orthophosphate + NAD+ <=> 3-Phospho-D-glyceroyl phosphate + NADH + H+ (R01061, EC 1.2.1.12). Catalysed by glyceraldehyde 3-phosphate dehydrogenase (phosphorylating): gap (QP022_08920).
Step 4: D-Glyceraldehyde 3-phosphate => Glycerone phosphate. Reaction R01015. No gene is listed for this step.
Step 5: D-Glyceraldehyde 3-phosphate + Glycerone phosphate => D-Fructose 1,6-bisphosphate. D-Fructose 1,6-bisphosphate <=> Glycerone phosphate + D-Glyceraldehyde 3-phosphate (R01068, EC 4.1.2.13). Catalysed by fructose-bisphosphate aldolase, class II: QP022_01705.
Step 6: D-Fructose 1,6-bisphosphate => D-Fructose 6-phosphate. D-Fructose 1,6-bisphosphate + H2O <=> D-Fructose 6-phosphate + Orthophosphate (R00762, EC 3.1.3.11). Catalysed by fructose-1,6-bisphosphatase III: QP022_07150.
Step 7: D-Fructose 6-phosphate + D-Glyceraldehyde 3-phosphate <=> D-Erythrose 4-phosphate + D-Xylulose 5-phosphate (R01067, EC 2.2.1.1). Catalysed by transketolase: QP022_08975.
Step 8: D-Erythrose 4-phosphate + Glycerone phosphate => Sedoheptulose 1,7-bisphosphate. Sedoheptulose 1,7-bisphosphate <=> Glycerone phosphate + D-Erythrose 4-phosphate (R01829, EC 4.1.2.13). Catalysed by fructose-bisphosphate aldolase, class II: QP022_01705.
Step 9: From the product of step 7: D-Erythrose 4-phosphate + D-Fructose 6-phosphate => Sedoheptulose 7-phosphate + D-Glyceraldehyde 3-phosphate. Reaction R08575. No gene is listed for this step.
Step 10: From the product of step 8: Sedoheptulose 1,7-bisphosphate => Sedoheptulose 7-phosphate. Reaction R01845. No gene is listed for this step.
Step 11: Sedoheptulose 7-phosphate + D-Glyceraldehyde 3-phosphate <=> D-Ribose 5-phosphate + D-Xylulose 5-phosphate (R01641, EC 2.2.1.1). Catalysed by transketolase: QP022_08975.
Step 12: D-Ribose 5-phosphate <=> D-Ribulose 5-phosphate (R01056, EC 5.3.1.6). Catalysed by ribose 5-phosphate isomerase B: QP022_08970.
Step 13: From the product of step 11: D-Xylulose 5-phosphate => D-Ribulose 5-phosphate. D-Ribulose 5-phosphate <=> D-Xylulose 5-phosphate (R01529, EC 5.1.3.1). Catalysed by ribulose-phosphate 3-epimerase: rpe (QP022_08300).
Step 14: D-Ribulose 5-phosphate => D-Ribulose 1,5-bisphosphate. Reaction R01523. No gene is listed for this step.

[Further reactions]
* Oxaloacetate => (S)-Malate. (S)-Malate + NAD+ <=> Oxaloacetate + NADH + H+ (R00342, EC 1.1.1.37). Catalysed by malate dehydrogenase: QP022_02045.
* Oxaloacetate => Phosphoenolpyruvate. ATP + Oxaloacetate <=> ADP + Phosphoenolpyruvate + CO2 (R00341, EC 4.1.1.49). Catalysed by phosphoenolpyruvate carboxykinase (ATP): pckA (QP022_03360).

[Modules complete in this genome]
* CAM (Crassulacean acid metabolism), light (M00169)
